Photosynthesis > photophosphorylation > photosystem I > PS-I complex > component PsaJ
Hordeum vulgare, MapMan bin assignment (PLAZA 5.0)

Identifier: 1.1.4.2.10
Parent bin: Photosynthesis > photophosphorylation > photosystem I > PS-I complex

Genes assigned to this bin (2):
- Horvu_MOREX_3H01G317500
- Horvu_MOREX_Un01G073700
